NAD(+) biosynthesis in Buchnera aphidicola (Brachycaudus cardui)

Class: Cofactor biosynthesis. Proteins placed by automatic annotation (unreviewed entries).

Sub-pathway: NAD(+) from deamido-NAD(+) (ammonia route)
Step 1 of 1: NAD(+) synthase (EC 6.3.1.5). Genes: nadE (D9V67_00890, A0A4D6XTD5)
  deamido-NAD(+) + NH4(+) + ATP = AMP + diphosphate + NAD(+) + H(+) [RHEA:21188]

Sub-pathway: nicotinate D-ribonucleotide from nicotinate
Step 1 of 1: nicotinate phosphoribosyltransferase (EC 6.3.4.21). Genes: pncB (D9V67_01850, A0A4D6Y2H3)
  5-phospho-alpha-D-ribose 1-diphosphate + nicotinate + ATP + H2O = nicotinate beta-D-ribonucleotide + ADP + phosphate + diphosphate [RHEA:36163]
